Protein homeostasis > protein quality control > ER Quality Control (ERQC) machinery > calnexin/calreticulin chaperone system > CNX-CRT cycle > lectin chaperone (CNX)
Oropetium thomaeum, MapMan bin assignment (PLAZA 5.0)

Identifier: 19.1.1.1.1.1
Parent bin: Protein homeostasis > protein quality control > ER Quality Control (ERQC) machinery > calnexin/calreticulin chaperone system > CNX-CRT cycle

Genes assigned to this bin (1):
- Ot_Chr6_g08724
